Glycine and Serine Metabolism in Ruegeria atlantica CECT 4292
Subsystem of EMBL GEMs Ruegeria atlantica CECT 4292, a genome-scale metabolic model of Ruegeria atlantica CECT 4292. It holds 9 reactions and 10 genes.
The model file names no subsystems; reactions are grouped by the subsystem or pathway that their identifiers have in BiGG, VMH, KEGG or MetaCyc, so a group may be only a fragment of its pathway.

1. Glycerate kinase (GLYCK2), EC 2.7.1.31
   ATP + (R)-Glycerate → D-Glycerate 2-phosphate + ADP + H+  (cytosol)
   Genes: WP_082637167.1

2. Phosphoglycerate dehydrogenase (PGCD), EC 1.1.1.95
   3-Phospho-D-glycerate + NAD+ → 3-Phosphohydroxypyruvate + H+ + NADH  (cytosol)
   Genes: RUA4292_RS03355 [WP_058276297_1] or serA [WP_058279686_1]

3. Phosphoserine transaminase (PSERT), EC 2.6.1.52
   3-Phosphohydroxypyruvate + L-Glutamate → 2-Oxoglutarate + O-Phospho-L-serine  (cytosol)
   Genes: RUA4292_RS22780 [WP_058279685_1]

4. Phosphoserine phosphatase (L-serine) (PSP_L), EC 3.1.3.3
   H2O + O-Phospho-L-serine → Phosphate + L-Serine  (cytosol)
   Genes: serB [WP_058279695_1]

5. Glycine hydroxymethyltransferase, reversible (GHMT2r), EC 2.1.2.1
   L-Serine + 5,6,7,8-Tetrahydrofolate ⇌ Glycine + H2O + 5,10-Methylenetetrahydrofolate  (cytosol)
   Genes: glyA [WP_058275794_1] or glyA [WP_058278655_1] or glyA [WP_058278890_1]

6. Glycine C-acetyltransferase (GLYAT), EC 2.3.1.37
   Acetyl-CoA + Glycine ⇌ L-2-Amino-3-oxobutanoate + CoA  (cytosol)
   Genes: RUA4292_RS04455 [WP_058276507_1]

7. L-serine deaminase (SERD_L), EC 4.3.1.19
   L-Serine → Ammonium + Pyruvate  (cytosol)
   Genes: RUA4292_RS02080 [WP_058276094_1] or RUA4292_RS22900 [WP_058279707_1]

8. D-serine deaminase (SERD_D), EC 4.3.1.18
   D-Serine → Ammonium + Pyruvate  (cytosol)
   Genes: RUA4292_RS02080 [WP_058276094_1]

9. L-threonine dehydrogenase (THRD), EC 1.1.1.103
   NAD+ + L-Threonine → L-2-Amino-3-oxobutanoate + H+ + NADH  (cytosol)
   Genes: tdh [WP_058276576_1]